EMBL GEMs Corynebacterium simulans PES1: Glycine and Serine Metabolism
Organism: Corynebacterium simulans PES1
7 reactions and 10 genes.
The model file names no subsystems; reactions are grouped by the subsystem or pathway that their identifiers have in BiGG, VMH, KEGG or MetaCyc, so a group may be only a fragment of its pathway.

reaction | equation | compartment | EC | gene rule | PMID
Alanine glyoxylate aminotransferase  irreversible | L-Alanine + Glyoxylate ⇌ Glycine + Pyruvate | cytosol | 2.6.1.44 | - | -
Glycine hydroxymethyltransferase, reversible | L-Serine + 5,6,7,8-Tetrahydrofolate ⇌ Glycine + H2O + 5,10-Methylenetetrahydrofolate | cytosol | 2.1.2.1 | glyA | -
Glycerate kinase | ATP + (R)-Glycerate → D-Glycerate 2-phosphate + ADP + H+ | cytosol | 2.7.1.31 | WP_062038349.1 or WP_082778607.1 | -
Phosphoglycerate dehydrogenase | 3-Phospho-D-glycerate + NAD+ → 3-Phosphohydroxypyruvate + H+ + NADH | cytosol | 1.1.1.95 | WP_062035203.1 | -
Phosphoserine transaminase | 3-Phosphohydroxypyruvate + L-Glutamate → 2-Oxoglutarate + O-Phospho-L-serine | cytosol | 2.6.1.52 | WP_062035621.1 | -
Phosphoserine phosphatase (L-serine) | H2O + O-Phospho-L-serine → Phosphate + L-Serine | cytosol | 3.1.3.3 | WP_062035067.1 or WP_062039201.1 or WP_082787670.1 | -
L-serine deaminase | L-Serine → Ammonium + Pyruvate | cytosol | 4.3.1.19 | WP_061922766.1 or AWU68_RS00035 | -